EMBL GEMs Bordetella avium 197N: Methionine Metabolism
Organism: Bordetella avium 197N
13 reactions and 16 genes.
The model file names no subsystems; reactions are grouped by the subsystem or pathway that their identifiers have in BiGG, VMH, KEGG or MetaCyc, so a group may be only a fragment of its pathway.

1. Adenosylhomocysteinase (AHCi), EC 3.3.1.1
   S-Adenosyl-L-homocysteine + H2O <=> Adenosine + L-Homocysteine  (cytosol)
   Genes: ahcY

2. Cystathionine beta synthase (CYSTS), EC 4.2.1.22
   L-Homocysteine + L-Serine => L-Cystathionine + H2O  (cytosol)
   Genes: WP_039051455.1

3. Cystathionine b-lyase (CYSTL), EC 4.4.1.8
   L-Cystathionine + H2O => L-Homocysteine + Ammonium + Pyruvate  (cytosol)
   Genes: metC

4. Methionine synthase (METS), EC 2.1.1.13
   5-Methyltetrahydrofolate + L-Homocysteine => H+ + L-Methionine + 5,6,7,8-Tetrahydrofolate  (cytosol)
   Genes: WP_012417967.1 or WP_039051579.1

5. Methionine adenosyltransferase (METAT), EC 2.5.1.6
   ATP + H2O + L-Methionine => S-Adenosyl-L-methionine + Phosphate + Diphosphate  (cytosol)
   Genes: WP_039051821.1

6. Methionine oxidation (spontaneous) (METOX1s)
   Hydrogen peroxide + L-Methionine => H2O + L-Methionine Sulfoxide  (cytosol)
   Genes: none (spontaneous)

7. L-methionine-S-oxide reductase (METSOXR1), EC 1.8.4.14
   L-Methionine Sulfoxide + Reduced thioredoxin => H2O + L-Methionine + Oxidized thioredoxin  (cytosol)
   Genes: msrA

8. Methionine oxidation 2 (spontaneous) (METOX2s)
   Hydrogen peroxide + L-Methionine => H2O + L-methionine-R-sulfoxide  (cytosol)
   Genes: none (spontaneous)

9. L-methionine-R-sulfoxide reductase (METSOXR2), EC 1.8.4.14
   L-methionine-R-sulfoxide + Reduced thioredoxin => H2O + L-Methionine + Oxidized thioredoxin  (cytosol)
   Genes: msrB or msrA or (msrB and WP_012417652.1) or (msrB and U0029_RS03865) or (msrB and WP_086935836.1)

10. METS (METS_1), EC 2.1.1.13
   5-Methyltetrahydrofolate + L-Homocysteine => L-Methionine + 5,6,7,8-Tetrahydrofolate  (cytosol)
   Genes: WP_012417967.1 or WP_039051579.1

11. S-adenosylhomocysteine nucleosidase (AHCYSNS), EC 3.2.2.9
   S-Adenosyl-L-homocysteine + H2O => Adenine + S-Ribosyl-L-homocysteine  (cytosol)
   Genes: WP_012415877.1

12. Homoserine O trans acetylase (HSERTA), EC 2.3.1.31
   Acetyl-CoA + L-Homoserine <=> Coenzyme A + O Acetyl L homoserine  (cytosol)
   Genes: metW and WP_012418825.1

13. O acetylhomoserine  thiol  lyase (AHSERL2), EC 2.5.1.49
   Hydrogen sulfide + O Acetyl L homoserine => Acetate + H+ + L-Homocysteine  (cytosol)
   Genes: U0029_RS07465 or U0029_RS02985